Organism: Quercus lobata
Source: MapMan bin assignment (PLAZA 5.0)

Genes assigned to this bin (3):
- LOC115952210 (NADPH-dependent aldehyde reductase-like protein, chloroplastic)
- LOC115952399 (NADPH-dependent aldehyde reductase-like protein, chloroplastic)
- LOC115953266 (NADPH-dependent aldehyde reductase-like protein, chloroplastic)

MapMan bin: Lipid metabolism > phytosterol biosynthesis > phytosterol C4-demethylation complex > sterone ketoreductase component SKR
Identifier: 5.5.2.4
Parent bin: Lipid metabolism > phytosterol biosynthesis > phytosterol C4-demethylation complex
